Xylan degradation in Allonocardiopsis opalescens

Class: Glycan degradation. Proteins placed by automatic annotation (unreviewed entries).

Other members. Genes: CLV72_106255 (A0A2T0Q093), CLV72_1011076 (A0A2T0QEV3)
